A KEGG organism pathway
Organism: Methanosarcina thermophila TM-1 (Prokaryotes > Archaea > Methanobacteriota > Methanosarcina)
Derived from the reference map by orthology, which does not show that the pathway is active here.

[Reactions]
  L-Formylkynurenine => L-Kynurenine. L-Formylkynurenine + H2O <=> Formate + L-Kynurenine (R01959, EC 3.5.1.9). Catalysed by arylformamidase: MSTHT_2379.
  3-Hydroxyanthranilate => Cinnavalininate. 2 3-Hydroxyanthranilate + 4 Oxygen <=> Cinnavalininate + 2 Superoxide + 2 Hydrogen peroxide + 2 H+ (R02670, EC 1.11.1.21, 1.11.1.6). Catalysed by catalase: MSTHT_0289, MSTHT_1297, MSTHT_0812; catalase-peroxidase: MSTHT_1792.
  Indolepyruvate => Indole-3-acetaldehyde. Indolepyruvate <=> Indole-3-acetaldehyde + CO2 (R01974, EC 4.1.1.74). Catalysed by indolepyruvate decarboxylase: MSTHT_2109.
  Formylanthranilate => Anthranilate. Formylanthranilate + H2O <=> Formate + Anthranilate (R00988, EC 3.5.1.9). Catalysed by arylformamidase: MSTHT_2379.
  Acetoacetyl-CoA => Acetyl-CoA. 2 Acetyl-CoA <=> CoA + Acetoacetyl-CoA (R00238, EC 2.3.1.9). Catalysed by acetyl-CoA C-acetyltransferase: MSTHT_1490.
  5-Hydroxy-N-formylkynurenine => 5-Hydroxykynurenine. 5-Hydroxy-N-formylkynurenine + H2O <=> 5-Hydroxykynurenine + Formate (R04911, EC 3.5.1.9). Catalysed by arylformamidase: MSTHT_2379.

[Compounds on the reference map, across all species]
Acetyl-CoA; L-Tryptophan; Anthranilate; 2-Oxoadipate; L-Kynurenine; Indolepyruvate; Acetoacetyl-CoA; Tryptamine; Indole; Glutaryl-CoA; 3-Hydroxyanthranilate; Indole-3-acetaldehyde; 5-Hydroxy-L-tryptophan; Serotonin; Crotonoyl-CoA; Indole-3-acetate; Indole-3-ethanol; N-Acetylserotonin; 7,8-Dihydroxykynurenate; (S)-3-Hydroxybutanoyl-CoA; 7,8-Dihydro-7,8-dihydroxykynurenate; 4-(2-Aminophenyl)-2,4-dioxobutanoate; Melatonin; 4-Hydroxy-2-quinolinecarboxylic acid; 2-Aminophenol; 2-Aminophenoxazin-3-one; N-Acetylisatin; 2-Aminomuconate; N-Acetylindoxyl; Xanthurenic acid; (Indol-3-yl)acetamide; L-Formylkynurenine; 2,3-Dihydroxyindole; Indole-3-acetaldehyde oxime; 3-Indoleacetonitrile; 3-Hydroxy-L-kynurenine; (Indol-3-yl)glycolaldehyde; gamma-Oxalocrotonate; 2-Formylaminobenzaldehyde; Quinolinate; 2-Aminomuconate semialdehyde; 2-Amino-3-carboxymuconate semialdehyde; 5-Hydroxyindoleacetaldehyde; 5-Hydroxyindoleacetate; 3-Hydroxykynurenamine; 4,8-Dihydroxyquinoline; 5-Hydroxykynurenamine; 4,6-Dihydroxyquinoline; Cinnavalininate; 5-(3'-Carboxy-3'-oxopropenyl)-4,6-dihydroxypicolinate; Formyl-N-acetyl-5-methoxykynurenamine; 6-Hydroxymelatonin; 3-Methylindolepyruvate; 4-(2-Amino-3-hydroxyphenyl)-2,4-dioxobutanoate; 5-Hydroxyindolepyruvate; Formyl-5-hydroxykynurenamine; 5-Hydroxy-N-formylkynurenine; 5-Hydroxykynurenine; 4-(2-Amino-5-hydroxyphenyl)-2,4-dioxobutanoate; Formylanthranilate; 5-(2'-Formylethyl)-4,6-dihydroxypicolinate; 5-(2'-Carboxyethyl)-4,6-dihydroxypicolinate; 5-(3'-Carboxy-3'-oxopropyl)-4,6-dihydroxypicolinate; Indoxyl; 5-Methoxytryptamine; 5-Methoxyindoleacetate; 6-Hydroxykynurenate; 8-Methoxykynurenate; 3-Methoxyanthranilate; 5-Hydroxyindoleacetylglycine; 3-Methyldioxyindole; 2-Formaminobenzoylacetate; Glucobrassicin; N-Methylserotonin; N-Methyltryptamine; Skatole; Picolinic acid; Indolylmethylthiohydroximate; Indolylmethyl-desulfoglucosinolate; S-(Indolylmethylthiohydroximoyl)-L-cysteine; N-Hydroxyl-tryptamine; (R)-(Indol-3-yl)lactate; 2-Oxoindole-3-acetate

This pathway is Tryptophan metabolism - Methanosarcina thermophila TM-1.
KEGG pathway mthr00380
Class: Metabolism > Amino acid metabolism

[Related pathways]
  Glycolysis / Gluconeogenesis; Phenylalanine, tyrosine and tryptophan biosynthesis; Aminobenzoate degradation; Nicotinate and nicotinamide metabolism
